GMP biosynthesis in Muntiacus reevesi

Class: Purine metabolism. Proteins placed by automatic annotation (unreviewed entries).

Sub-pathway: GMP from XMP (L-Gln route)
Step 1 of 1: GMP synthase (glutamine-hydrolyzing) (EC 6.3.5.2). Genes: FD755_014385 (A0A5N3XJ19)
  XMP + L-glutamine + ATP + H2O = GMP + L-glutamate + AMP + diphosphate + 2 H(+) [RHEA:11680]
